IGKV1D-12: predicted functional interactions
Reactome functional interaction network. Organism: Homo sapiens.

- IGKV1D-12 has a predicted functional interaction (classifier score) with FCRL5 (0.96), IGHJ1 (0.88), IGHV1-18 (0.99), IGHV1-24 (0.99), IGHV1-3 (0.92), IGHV1-45 (0.96), IGHV1-58 (0.96), IGHV1-69D (0.96), IGHV2-26 (0.97), IGHV3-15 (0.98), IGHV3-20 (0.97), IGHV3-21 (0.99), IGHV3-43 (0.99), IGHV3-49 (0.99), IGHV3-64 (0.93), IGHV3-66 (0.99), IGHV3-72 (0.96), IGHV3-73 (0.96), IGHV3-74 (0.97), IGHV4-28 (0.99), IGHV4-31 (0.99), IGHV4-4 (0.96), IGHV4-61 (0.99), IGHV5-51 (0.99), IGHV6-1 (0.98), IGKV1-13 (0.97), IGKV1-27 (0.98), IGKV1-6 (0.99), IGKV1-8 (0.99), IGKV1-9 (0.99), IGKV1D-13 (0.94), IGKV1D-17 (0.94), IGKV1D-33 (0.96), IGKV1D-39 (0.99), IGKV1D-43 (0.95), IGKV1D-8 (0.99), IGKV2-24 (0.96), IGKV2-28 (0.98), IGKV2D-29 (0.94), IGKV3D-11 (0.99), IGKV3D-15 (0.99), IGKV3D-7 (0.91), IGKV6-21 (0.98), IGLV3-10 (0.97), IGLV3-9 (0.97), IGLV9-49 (0.93).